Organism: Dioscorea dumetorum
Source: MapMan bin assignment (PLAZA 5.0)

Kinase (2):
DDU222G0036, DDU565G0260

Transporter (2):
DDU613G0138, DDU375G0022

MapMan bin: Secondary metabolism > terpenoids > methylerythritol phosphate (MEP) pathway > 1-deoxy-d-xylulose 5-phosphate import
Identifier: 9.1.2.1
Parent bin: Secondary metabolism > terpenoids > methylerythritol phosphate (MEP) pathway
Child terms with annotated genes: Secondary metabolism > terpenoids > methylerythritol phosphate (MEP) pathway > 1-deoxy-d-xylulose 5-phosphate import > D-xylulose kinase (2); Secondary metabolism > terpenoids > methylerythritol phosphate (MEP) pathway > 1-deoxy-d-xylulose 5-phosphate import > D-xylulose 5-phosphate transporter (2)
